A KEGG organism pathway
Organism: Helicoverpa zea (corn earworm) (Eukaryotes > Animals > Insects > Lepidoptera)
Projected from a reference pathway through KEGG orthologs, so not all of it need apply to this organism.

Reactions
Paragloboside => IV4Gala-nLc4-Cer. UDP-D-galactose + Paragloboside <=> UDP + IV4Gala-nLc4-Cer (R11375, EC 2.4.1.228). Catalysed by lactosylceramide 4-alpha-galactosyltransferase: 124633228, 124633230, 124633233.

This pathway is Glycosphingolipid biosynthesis - lacto and neolacto series - Helicoverpa zea (corn earworm).
KEGG pathway hze00601
Class: Metabolism > Glycan biosynthesis and metabolism
